Thiamine diphosphate biosynthesis in Saccharolobus shibatae

Class: Cofactor biosynthesis. Proteins placed by automatic annotation (unreviewed entries).

Member: tRNA uracil 4-sulfurtransferase (EC 2.8.1.4). Genes: thiI (J5U22_03086, A0A8F5BXZ6)
  [ThiI sulfur-carrier protein]-S-sulfanyl-L-cysteine + a uridine in tRNA + 2 reduced [2Fe-2S]-[ferredoxin] + ATP + H(+) = [ThiI sulfur-carrier protein]-L-cysteine + a 4-thiouridine in tRNA + 2 oxidized [2Fe-2S]-[ferredoxin] + AMP + diphosphate [RHEA:24176]
  [ThiS sulfur-carrier protein]-C-terminal Gly-Gly-AMP + S-sulfanyl-L-cysteinyl-[cysteine desulfurase] + AH2 = [ThiS sulfur-carrier protein]-C-terminal-Gly-aminoethanethioate + L-cysteinyl-[cysteine desulfurase] + A + AMP + 2 H(+) [RHEA:43340]
Member: sulfide-dependent adenosine diphosphate thiazole synthase (EC 2.4.2.59). Genes: thi4 (J5U22_02980, A0A8F5BXT4)
  hydrogen sulfide + glycine + NAD(+) = ADP-5-ethyl-4-methylthiazole-2-carboxylate + nicotinamide + 3 H2O + H(+) [RHEA:55704]
